Phenylacetate degradation in Corynebacterium maris DSM 45190

Class: Aromatic compound metabolism. Proteins placed by automatic annotation (unreviewed entries).

Member: phenylacetate--CoA ligase (EC 6.2.1.30). Genes: B841_12410 (S5SXI4)
  2-phenylacetate + ATP + CoA = phenylacetyl-CoA + AMP + diphosphate [RHEA:20956]
